A KEGG organism pathway
Organism: Thermococcus camini (Prokaryotes > Archaea > Methanobacteriota > Thermococcus)
Projected from a reference pathway through KEGG orthologs, so not all of it need apply to this organism.

[Reactions]
5-Oxoproline => L-Glutamate. ATP + 5-Oxoproline + 2 H2O <=> ADP + Orthophosphate + L-Glutamate (R00251, EC 3.5.2.9). Catalysed by 5-oxoprolinase (ATP-hydrolysing) subunit A: ybgL (TIRI35C_1506).
Putrescine => Spermidine. S-Adenosylmethioninamine + Putrescine <=> 5'-Methylthioadenosine + Spermidine (R01920, EC 2.5.1.16). Catalysed by spermidine synthase: speE (TIRI35C_1739).
Cadaverine => Aminopropylcadaverine. S-Adenosylmethioninamine + Cadaverine <=> 5'-Methylthioadenosine + Aminopropylcadaverine (R08359, EC 2.5.1.16). Catalysed by spermidine synthase: speE.

This pathway is Glutathione metabolism - Thermococcus camini.
KEGG pathway tcq00480
Class: Metabolism > Metabolism of other amino acids
